methylglyoxal degradation VIII

Organism: Sphagnum fallax
Source: SfallaxCyc enzyme list, placed on PMN pathways by enzyme name (computationally predicted pathway/genome database)

Identifier: PWY-5386-1
Synonyms: glyoxalase pathway; methylglyoxal catabolism
Pathway class: Aldehyde Degradation; Methylglyoxal Detoxification
Evidence in the reference record: computational, experimental
References: PMID 8824231, 9261170

Summary (from the reference record of this pathway):
Methylglyoxal is toxic compound that is formed as a by-product of glycolysis from triose phosphates through the action of triose-phosphate isomerase. One route by which methylglyoxal can be catabolized is a glyoxalase system in which methylglyoxal is condensed with glutathione to give S-D-lactoylglutathione by the action of glyoxalase I (GLO1) [PMID 8824231], and the glutathione thiolester is then hydrolyzed to lactic acid and glutathione by glyoxalase II (GLO2 and GLO4) [PMID 9261170]. The GLO2 gene is expressed on both glucose and glycerol and the active Glo2p protein is localized in the cytoplasm. The GLO4 gene is only active on glycerol and the active Glo4p is localized in the mitochondrial matrix [PMID 9261170]. Deletion of either GLO1 or GLO2 and GLO4 results in increased sensitivity to exogenous methylglyoxal [PMID 8824231][PMID 9261170].

Reactions in order:
1. methylglyoxal + glutathione => (R)-S-lactoylglutathione (EC 4.4.1.5; GLYOXI-RXN)
   enzyme: glyoxalase I, encoded by Sphfalx05G101000, Sphfalx07G026700, Sphfalx14G102500, Sphfalx10G093900, Sphfalx04G040300, Sphfalx10G108600, Sphfalx04G093300, Sphfalx12G052700
2. (R)-S-lactoylglutathione + H2O => H+ + glutathione + (R)-lactate (EC 3.1.2.6; GLYOXII-RXN)
   enzyme: Hydroxyacylglutathione hydrolase, encoded by Sphfalx06G086200, Sphfalx09G066000, Sphfalx17G086400, Sphfalx04G031800, Sphfalx04G032000, Sphfalx04G032300
3. (R)-lactate + 2 oxidized c-type cytochrome => pyruvate + 2 reduced c-type cytochrome + 2 H+ (EC 1.1.2.4; D-LACTATE-DEHYDROGENASE-CYTOCHROME-RXN)
   enzyme: lactate dehydrogenase, encoded by Sphfalx02G114300

Genes (15): Sphfalx05G101000, Sphfalx07G026700, Sphfalx14G102500, Sphfalx10G093900, Sphfalx04G040300, Sphfalx10G108600, Sphfalx04G093300, Sphfalx12G052700, Sphfalx06G086200, Sphfalx09G066000, Sphfalx17G086400, Sphfalx04G031800, Sphfalx04G032000, Sphfalx04G032300, Sphfalx02G114300
